# Thiamine metabolism - Thalassospira marina
KEGG pathway thac00730
Organism: Thalassospira marina (Prokaryotes > Bacteria > Alphaproteobacteria > Thalassospira)
Derived from the reference map by orthology, which does not show that the pathway is active here.
Class: Metabolism > Metabolism of cofactors and vitamins

[Thiamine salvage pathway, HMP/HET => TMP (module M00899, complete in this genome)]
(1) 5-(2-Hydroxyethyl)-4-methylthiazole => 4-Methyl-5-(2-phosphooxyethyl)thiazole. ATP + 5-(2-Hydroxyethyl)-4-methylthiazole <=> ADP + 4-Methyl-5-(2-phosphooxyethyl)thiazole (R04448, EC 2.7.1.50). Catalysed by hydroxyethylthiazole kinase: CSC3H3_18400.
(2) New starting compound: 4-Amino-5-hydroxymethyl-2-methylpyrimidine => 4-Amino-2-methyl-5-(phosphooxymethyl)pyrimidine. ATP + 4-Amino-5-hydroxymethyl-2-methylpyrimidine <=> ADP + 4-Amino-2-methyl-5-(phosphooxymethyl)pyrimidine (R03471, EC 2.7.1.49). Catalysed by hydroxymethylpyrimidine/phosphomethylpyrimidine kinase: thiD (CSC3H3_06995).
(3) 4-Amino-2-methyl-5-(phosphooxymethyl)pyrimidine => 4-Amino-5-hydroxymethyl-2-methylpyrimidine diphosphate. ATP + 4-Amino-2-methyl-5-(phosphooxymethyl)pyrimidine <=> ADP + 4-Amino-5-hydroxymethyl-2-methylpyrimidine diphosphate (R04509, EC 2.7.4.7). Catalysed by hydroxymethylpyrimidine/phosphomethylpyrimidine kinase: thiD.
(4) 4-Amino-5-hydroxymethyl-2-methylpyrimidine diphosphate + 4-Methyl-5-(2-phosphooxyethyl)thiazole => Thiamin monophosphate. 4-Amino-5-hydroxymethyl-2-methylpyrimidine diphosphate + 4-Methyl-5-(2-phosphooxyethyl)thiazole <=> Diphosphate + Thiamin monophosphate (R03223, EC 2.5.1.3). Catalysed by thiamine-phosphate pyrophosphorylase: thiE (CSC3H3_06820), thiE (CSC3H3_18405), CSC3H3_19430.

[Thiamine biosynthesis, prokaryotes, AIR (+ DXP/tyrosine) => TMP/TPP (module M00127, partly present)]
(1) Sulfur-carrier protein => Adenylyl-[sulfur-carrier protein]. Reaction R07459. No gene is listed for this step.
(2) Adenylyl-[sulfur-carrier protein] => Thiocarboxy-[sulfur-carrier protein]. Reaction R07461. No gene is listed for this step.
(3) New starting compound: L-Tyrosine => Iminoglycine. Reaction R10246. No gene is listed for this step.
(4) 1-Deoxy-D-xylulose 5-phosphate + Iminoglycine + Thiocarboxy-[sulfur-carrier protein] => 2-[(2R,5Z)-2-Carboxy-4-methylthiazol-5(2H)-ylidene]ethyl phosphate. 1-Deoxy-D-xylulose 5-phosphate + Iminoglycine + Thiocarboxy-[sulfur-carrier protein] <=> 2-[(2R,5Z)-2-Carboxy-4-methylthiazol-5(2H)-ylidene]ethyl phosphate + Sulfur-carrier protein + 2 H2O (R10247, EC 2.8.1.10). Catalysed by thiazole synthase: thiS (CSC3H3_11520).
(5) 2-[(2R,5Z)-2-Carboxy-4-methylthiazol-5(2H)-ylidene]ethyl phosphate => 2-(2-Carboxy-4-methylthiazol-5-yl)ethyl phosphate. Reaction R09977. No gene is listed for this step.
(6) New starting compound: Aminoimidazole ribotide => 4-Amino-2-methyl-5-(phosphooxymethyl)pyrimidine. Aminoimidazole ribotide + S-Adenosyl-L-methionine <=> 4-Amino-2-methyl-5-(phosphooxymethyl)pyrimidine + 5'-Deoxyadenosine + L-Methionine + Formate + CO (R03472, EC 4.1.99.17). Catalysed by phosphomethylpyrimidine synthase: CSC3H3_01805.
(7) 4-Amino-2-methyl-5-(phosphooxymethyl)pyrimidine => 4-Amino-5-hydroxymethyl-2-methylpyrimidine diphosphate. Reaction R04509 (thiD), as in step 3 of module M00899.
(8) 4-Amino-5-hydroxymethyl-2-methylpyrimidine diphosphate + 2-(2-Carboxy-4-methylthiazol-5-yl)ethyl phosphate => Thiamin monophosphate. 4-Amino-5-hydroxymethyl-2-methylpyrimidine diphosphate + 2-(2-Carboxy-4-methylthiazol-5-yl)ethyl phosphate <=> Thiamin monophosphate + Diphosphate + CO2 (R10712, EC 2.5.1.3). Catalysed by thiamine-phosphate pyrophosphorylase: thiE, CSC3H3_19430.
(9) Thiamin monophosphate => Thiamin diphosphate. ATP + Thiamin monophosphate <=> ADP + Thiamin diphosphate (R00617, EC 2.7.4.16). Catalysed by thiamine-monophosphate kinase: thiL (CSC3H3_09715).

[Further reactions]
- Thiamin monophosphate => Thiamine. Thiamin monophosphate + H2O <=> Thiamine + Orthophosphate (R02135, EC 3.1.3.1). Catalysed by alkaline phosphatase: CSC3H3_13220.
- Thiamin diphosphate => Thiamin triphosphate. Thiamin diphosphate + ADP <=> Thiamin triphosphate + AMP (R11319, EC 2.7.4.3). Catalysed by adenylate kinase: CSC3H3_05930.
- Thiamine => 4-Amino-5-hydroxymethyl-2-methylpyrimidine + 5-(2-Hydroxyethyl)-4-methylthiazole. Thiamine + H2O <=> 4-Amino-5-hydroxymethyl-2-methylpyrimidine + 5-(2-Hydroxyethyl)-4-methylthiazole + H+ (R02133, EC 3.5.99.2). Catalysed by thiaminase (transcriptional activator TenA): CSC3H3_10800, tenA (CSC3H3_11320).
- 4-Amino-5-aminomethyl-2-methylpyrimidine => 4-Amino-5-hydroxymethyl-2-methylpyrimidine. 4-Amino-5-aminomethyl-2-methylpyrimidine + H2O <=> 4-Amino-5-hydroxymethyl-2-methylpyrimidine + Ammonia (R09993, EC 3.5.99.2). Catalysed by thiaminase (transcriptional activator TenA): CSC3H3_10800, tenA.
- D-Glyceraldehyde 3-phosphate + Pyruvate => 1-Deoxy-D-xylulose 5-phosphate. Pyruvate + D-Glyceraldehyde 3-phosphate <=> 1-Deoxy-D-xylulose 5-phosphate + CO2 (R05636, EC 2.2.1.7). Catalysed by 1-deoxy-D-xylulose-5-phosphate synthase: CSC3H3_06360.
- [Enzyme]-cysteine + L-Cysteine => [Enzyme]-S-sulfanylcysteine. [Enzyme]-cysteine + L-Cysteine <=> [Enzyme]-S-sulfanylcysteine + L-Alanine (R07460, EC 2.8.1.7). Catalysed by cysteine desulfurase: CSC3H3_11355, CSC3H3_11360.

[Modules complete in this genome]
- Thiamine salvage pathway, HMP/HET => TMP (M00899)
